Pathway: Glycosaminoglycan biosynthesis - chondroitin sulfate / dermatan sulfate - Harpia harpyja (harpy eagle)
KEGG pathway hhar00532
Organism: Harpia harpyja (harpy eagle) (Eukaryotes > Animals > Birds > Accipitriformes)
The steps and any description are KEGG's general ones. This genome's genes are matched to them by orthology.
Only part of this genome's gene assignments is listed here.
Class: Metabolism > Glycan biosynthesis and metabolism

[Glycosaminoglycan biosynthesis, chondroitin sulfate backbone (module M00058, complete in this genome)]
1) (Gal)2 (GlcA)1 (Xyl)1 (Ser)1 => (Gal)2 (GalNAc)1 (GlcA)1 (Xyl)1 (Ser)1. UDP-N-acetyl-D-galactosamine + G00157 <=> UDP + G00158 (R05929, EC 2.4.1.174). Catalysed by chondroitin sulfate N-acetylgalactosaminyltransferase 1/2: CSGALNACT1 (128135389), CSGALNACT2 (128147037).
2) (Gal)2 (GalNAc)1 (GlcA)1 (Xyl)1 (Ser)1 => (Gal)2 (GalNAc)1 (GlcA)2 (Xyl)1 (Ser)1. UDP-D-glucuronate + G00158 <=> UDP + G00159 (R05931, EC 2.4.1.226). Catalysed by chondroitin polymerizing factor: CHPF (128144418); chondroitin polymerizing factor 2: CHPF2 (128152018); chondroitin sulfate synthase: CHSY3 (128137004), CHSY1 (128150977).
3) (Gal)2 (GalNAc)1 (GlcA)2 (Xyl)1 (Ser)1 => (Gal)2 (GalNAc)2 (GlcA)2 (Xyl)1 (Ser)1. UDP-N-acetyl-D-galactosamine + G00159 <=> UDP + G00160 (R05932, EC 2.4.1.175). Catalysed by chondroitin polymerizing factor: CHPF; chondroitin sulfate synthase: CHSY3, CHSY1.

[Glycosaminoglycan biosynthesis, linkage tetrasaccharide (module M00057, partly present)]
1) [Protein]-L-serine => (Xyl)1 (Ser)1. UDP-D-xylose + [Protein]-L-serine <=> UDP + G00154 (R05925, EC 2.4.2.26). Catalysed by protein xylosyltransferase: XYLT1 (128134811), XYLT2 (128150897).
2) (Xyl)1 (Ser)1 => (Gal)1 (Xyl)1 (Ser)1. UDP-D-galactose + G00154 <=> UDP + G00155 (R05926, EC 2.4.1.133). Catalysed by xylosylprotein 4-beta-galactosyltransferase: B4GALT7 (128134413).
3) (Gal)1 (Xyl)1 (Ser)1 => (Gal)2 (Xyl)1 (Ser)1. UDP-D-galactose + G00155 <=> UDP + G00156 (R05927, EC 2.4.1.134). Catalysed by galactosylxylosylprotein 3-beta-galactosyltransferase: B3GALT6 (128144045).
4) (Gal)2 (Xyl)1 (Ser)1 => (Gal)2 (GlcA)1 (Xyl)1 (Ser)1. Reaction R05928.

[Further reactions]
* Chondroitin <=> Dermatan (R04104, EC 5.1.3.19). Catalysed by chondroitin-glucuronate 5-epimerase: DSE (128139223), DSEL (128141974).

[Other genes on the map]
* CHST11 (128143249): chondroitin 4-sulfotransferase 11 [K01017; EC 2.8.2.5]
* CHST3 (128147376): chondroitin 6-sulfotransferase 3 [K01020; EC 2.8.2.17]
* UST (128140630): dermatan/chondrotin sulfate uronyl 2-O-sulfotransferase UST [K03193; EC 2.8.2.-]
* CHST12 (128134906): chondroitin 4-sulfotransferase 12 [K04742; EC 2.8.2.5]
* CHST7 (128135276): chondroitin 6-sulfotransferase 7 [K04743; EC 2.8.2.17]
* CHST13 (128137323): chondroitin 4-sulfotransferase 13 [K07779; EC 2.8.2.5]
* CHST14 (128152753): dermatan 4-sulfotransferase 1 [K08105; EC 2.8.2.35]
* CHST15 (128147153): N-acetylgalactosamine 4-sulfate 6-O-sulfotransferase [K08106; EC 2.8.2.33]

[Modules complete in this genome]
* Glycosaminoglycan biosynthesis, chondroitin sulfate backbone (M00058)
